Organism: Cenchrus purpureus
Source: MapMan bin assignment (PLAZA 5.0)

Genes assigned to this bin (1):
- GWHGAORA026364

MapMan bin: Photosynthesis > calvin cycle > phosphopentose epimerase
Identifier: 1.2.10
Parent bin: Photosynthesis > calvin cycle
